Organism: Nitrincola iocasae KXZD1103, genome GCF_008727795.1 (Gammaproteobacteria); 4 of 4 orthologous groups of one pathway present.

- SerA, Phosphoglycerate dehydrogenase (COG0111; EC 1.1.1.95): F5I99_RS05975 (WP_151054111.1, 386 aa), F5I99_RS10495 (WP_151055789.1, 321 aa), F5I99_RS11445 (WP_151056123.1, 309 aa), F5I99_RS16545 (WP_151057921.1, 410 aa)
  (2R)-3-phosphoglycerate + NAD(+) = 3-phosphooxypyruvate + NADH + H(+)
- SerC, Phosphoserine aminotransferase (COG1932; EC 2.6.1.52): F5I99_RS03835 (WP_151053730.1, 360 aa)
  (1) O-phospho-L-serine + 2-oxoglutarate = 3-phosphooxypyruvate + L-glutamate. (2) 4-(phosphooxy)-L-threonine + 2-oxoglutarate = (R)-3-hydroxy-2-oxo-4-phosphooxybutanoate + L-glutamate
- SerB, Phosphoserine phosphatase (COG0560; EC 3.1.3.3): F5I99_RS01065 (WP_151053265.1, 217 aa), F5I99_RS10850 (WP_151055924.1, 205 aa), F5I99_RS15575 (WP_151057570.1, 408 aa), F5I99_RS18020 (WP_151058453.1, 221 aa)
  (1) O-phospho-L-serine + H2O = L-serine + phosphate. (2) O-phospho-D-serine + H2O = D-serine + phosphate
- GlyA, Glycine/serine hydroxymethyltransferase (COG0112; EC 2.1.2.1): F5I99_RS01545 (WP_151053328.1, 418 aa), F5I99_RS12220 (WP_151056392.1, 431 aa)
  (6R)-5,10-methylene-5,6,7,8-tetrahydrofolate + glycine + H2O = (6S)-5,6,7,8-tetrahydrofolate + L-serine

Pathway or system: Serine biosynthesis.
